Organism: Tateyamaria omphalii DOK1-4, genome GCF_001969365.1 (Alphaproteobacteria); 12 of 16 orthologous groups of one pathway present.

- RsmA, 16S rRNA A1518 and A1519 N6-dimethyltransferase RsmA/KsgA/DIM1 (COG0030; EC 2.1.1.182): BWR18_RS06355 (WP_076627199.1, 280 aa)
- RsmB, 16S rRNA C967 or C1407 C5-methylase, RsmB/RsmF family (COG0144; EC 2.1.1.176): BWR18_RS07550 (WP_076627409.1, 386 aa), BWR18_RS18060 (WP_076629802.1, 423 aa)
- RsmC, 16S rRNA G1207 or 23S rRNA G1835 methylase RsmC/RlmG (COG2813; EC 2.1.1.172;EC 2.1.1.174): BWR18_RS14220 (WP_076629133.1, 327 aa)
- RsmD, 16S rRNA G966 N2-methylase RsmD (COG0742; EC 2.1.1.171): BWR18_RS14890 (WP_076629247.1, 181 aa)
- RsmE, 16S rRNA U1498 N3-methylase RsmE (COG1385; EC 2.1.1.193): BWR18_RS12020 (WP_076628526.1, 240 aa)
- RsmG, 16S rRNA G527 N7-methylase RsmG (COG0357; EC 2.1.1.170): BWR18_RS16605 (WP_076629554.1, 203 aa)
- RmsH, 16S rRNA C1402 N4-methylase RsmH (COG0275; EC 2.1.1.199): BWR18_RS09300 (WP_076627709.1, 320 aa)
- RsmI, 16S rRNA C1402 (ribose-2'-O) methylase RsmI (COG0313; EC 2.1.1.198): BWR18_RS18890 (WP_076629944.1, 292 aa)
- RimM, 16S rRNA maturation factor RimM (COG0806): BWR18_RS14025 (WP_076629097.1, 168 aa)
- RsuA, 16S rRNA U516 or 23S rRNA U2605 pseudouridylate synthase RsuA (COG1187; EC 5.4.99.19): BWR18_RS03935 (WP_076626803.1, 266 aa)
- YbeY, 16S rRNA maturation RNase YbeY (COG0319): BWR18_RS03450 (WP_076630094.1, 144 aa)
- RlmE, 16S rRNA U1369 methylase RlmE/FtsJ (COG0293): BWR18_RS07020 (WP_076627317.1, 241 aa)
Not found in this genome: IMP4 (COG2136), Nop10 (COG2260), Tsr3 (COG2042), GAR1 (COG3277)

Pathway or system: 16S rRNA modification.
